Organism: Capsicum annuum
Source: MapMan bin assignment (PLAZA 5.0)

Genes assigned to this bin (1):
- CAN.G282.42

MapMan bin: Lipid metabolism > fatty acid biosynthesis > acetyl-CoA carboxylation > polymeric acetyl-CoA carboxylase complex > BC-BCCP-BADC subcomplex > biotin carboxylase subunit (BC)
Identifier: 5.1.3.2.3.1
Parent bin: Lipid metabolism > fatty acid biosynthesis > acetyl-CoA carboxylation > polymeric acetyl-CoA carboxylase complex > BC-BCCP-BADC subcomplex
